One subsystem of AGORA2 Corynebacterium jeddahense JCB, a genome-scale metabolic model of Corynebacterium jeddahense JCB, version 2.01: 14 reactions and 16 genes.

1. aspartate kinase, irreversible
   L-aspartate + ATP -> 4-Phospho-L-aspartate + ADP  (cytosol)
   Genes: TY08_RS03585

2. aspartate-semialdehyde dehydrogenase, EC 1.2.1.11
   L-Aspartate 4-semialdehyde + Nicotinamide adenine dinucleotide phosphate + hydrogenphosphate <-> 4-Phospho-L-aspartate + proton + Nicotinamide adenine dinucleotide phosphate - reduced  (cytosol)
   Genes: TY08_RS03580
   MetaNetX MNXR832

3. homoserine dehydrogenase (NADH), EC 1.1.1.3
   L-homoserine + Nicotinamide adenine dinucleotide <-> L-Aspartate 4-semialdehyde + proton + Nicotinamide adenine dinucleotide - reduced  (cytosol)
   Genes: TY08_RS08495
   MetaNetX MNXR3044

4. homoserine dehydrogenase (NADPH), EC 1.1.1.3
   L-homoserine + Nicotinamide adenine dinucleotide phosphate <-> L-Aspartate 4-semialdehyde + proton + Nicotinamide adenine dinucleotide phosphate - reduced  (cytosol)
   Genes: TY08_RS08495
   MetaNetX MNXR3045

5. homoserine kinase, EC 2.7.1.39
   ATP + L-homoserine -> ADP + proton + O-phosphonato-L-homoserine(2-)  (cytosol)
   Genes: TY08_RS08490
   Rhea 13988; KEGG R01771; MetaNetX MNXR100737

6. Threonine Synthase, EC 4.2.3.1
   Water + O-phosphonato-L-homoserine(2-) -> hydrogenphosphate + L-threonine  (cytosol)
   Genes: TY08_RS10435
   KEGG R01466; MetaNetX MNXR104846

7. L-Threonine Deaminase, EC 4.3.1.19
   L-threonine -> 2-Oxobutanoate + Ammonium  (cytosol)
   Genes: TY08_RS01220
   KEGG R00996; MetaNetX MNXR104714

8. 3-Phospho-D-glycerateNAD+ 2-oxidoreductase, EC 1.1.1.95
   3-Phospho-D-glycerate + Nicotinamide adenine dinucleotide <-> 3-phosphonatooxypyruvate(3-) + proton + Nicotinamide adenine dinucleotide - reduced  (cytosol)
   Genes: TY08_RS01365
   MetaNetX MNXR4184

9. Phosphoserine Transaminase, EC 2.6.1.52
   3-phosphonatooxypyruvate(3-) + L-glutamate -> 2-Oxoglutarate + O-Phospho-L-serine  (cytosol)
   Genes: TY08_RS06875
   Rhea 14332; KEGG R04173; MetaNetX MNXR103225

10. Phosphoserine Phosphatase (L-Serine), EC 3.1.3.3
   Water + O-Phospho-L-serine -> hydrogenphosphate + L-serine  (cytosol)
   Genes: TY08_RS11730 or TY08_RS02570
   Rhea 21211; KEGG R00582; MetaNetX MNXR103260

11. Glycine Hydroxymethyltransferase, Reversible, EC 2.1.2.1
   L-serine + 5,6,7,8-Tetrahydrofolate <-> Glycine + Water + 5,10-Methylenetetrahydrofolate  (cytosol)
   Genes: TY08_RS07180
   Rhea 15484; KEGG R00945; MetaNetX MNXR100142

12. glycine-cleavage complex, EC 1.4.4.2
   Glycine + proton + Lipoylprotein -> S-Aminomethyldihydrolipoylprotein + Carbon dioxide  (cytosol)
   Genes: TY08_RS02705
   MetaNetX MNXR55549

13. glycine cleavage complex, EC 2.1.2.10
   S-Aminomethyldihydrolipoylprotein + 5,6,7,8-Tetrahydrofolate -> Dihydrolipolprotein + 5,10-Methylenetetrahydrofolate + Ammonium  (cytosol)
   Genes: TY08_RS02700 and TY08_RS02695
   MetaNetX MNXR82977

14. glycine-cleavage complex, EC 1.8.1.4
   Dihydrolipolprotein + Nicotinamide adenine dinucleotide -> proton + Lipoylprotein + Nicotinamide adenine dinucleotide - reduced  (cytosol)
   Genes: (TY08_RS02275 or TY08_RS11310) or (TY08_RS02695 and TY08_RS02705) or unknown genes and TY08_RS02695)
   MetaNetX MNXR2572

Subsystem: Glycine, serine, alanine, and threonine metabolism